Nucleotide excision repair - Falsirhodobacter algicola
KEGG pathway fap03420
Organism: Falsirhodobacter algicola (Prokaryotes > Bacteria > Alphaproteobacteria > Falsirhodobacter)
Derived from the reference map by orthology, which does not show that the pathway is active here.
Only part of this genome's gene assignments is listed here.
Class: Genetic Information Processing > Replication and repair

[Genes]
  ligA (GR316_03630): NAD-dependent DNA ligase LigA [K01972; EC 6.5.1.2]
  polA (GR316_10320): DNA polymerase I [K02335; EC 2.7.7.7]
  GR316_01165: UvrD-helicase domain-containing protein [K03657; EC 5.6.2.4]
  uvrA (GR316_05365): excinuclease ABC subunit A [K03701]
  uvrB (GR316_08090): excinuclease ABC subunit B [K03702]
  uvrC (GR316_08390): excinuclease ABC subunit C [K03703]
  mfd (GR316_03795): transcription-repair coupling factor [K03723; EC 5.6.2.4]
